A KEGG organism pathway
Organism: Halovivax ruber (Prokaryotes > Archaea > Methanobacteriota > Halovivax)
Derived from the reference map by orthology, which does not show that the pathway is active here.

Reactions
* L-Tyrosine <=> 3-(4-Hydroxyphenyl)pyruvate. L-Tyrosine + 2-Oxoglutarate <=> 3-(4-Hydroxyphenyl)pyruvate + L-Glutamate (R00734, EC 2.6.1.1, 2.6.1.9). Catalysed by aspartate aminotransferase: Halru_1805, Halru_0809, Halru_2274; histidinol-phosphate aminotransferase: Halru_1697.
* Prephenate => 3-(4-Hydroxyphenyl)pyruvate. Prephenate + NAD+ <=> 3-(4-Hydroxyphenyl)pyruvate + CO2 + NADH + H+ (R01728, EC 1.3.1.12). Catalysed by prephenate dehydrogenase: Halru_0852.

This pathway is Novobiocin biosynthesis - Halovivax ruber.
KEGG pathway hru00401
Class: Metabolism > Biosynthesis of other secondary metabolites
